# Amino acid metabolism > biosynthesis > aspartate family > aspartate-derived amino acids > aspartate kinase

Organism: Pisum sativum
Source: MapMan bin assignment (PLAZA 5.0)

Genes assigned to this bin (2):
- Psat3g093880
- Psat1g015000

Identifier: 4.1.2.2.1
Parent bin: Amino acid metabolism > biosynthesis > aspartate family > aspartate-derived amino acids
